Glutathione biosynthesis in Aquisalimonas asiatica

Class: Sulfur metabolism. Proteins placed by automatic annotation (unreviewed entries).

Sub-pathway: glutathione from L-cysteine and L-glutamate
Step 1 of 2: glutamate--cysteine ligase (EC 6.3.2.2). Genes: gshA (SAMN04488052_109106, A0A1H8V388)
  L-cysteine + L-glutamate + ATP = gamma-L-glutamyl-L-cysteine + ADP + phosphate + H(+) [RHEA:13285]
Step 2 of 2: glutathione synthase (EC 6.3.2.3). Genes: gshB (SAMN04488052_104376, A0A1H8TPM1)
  gamma-L-glutamyl-L-cysteine + glycine + ATP = glutathione + ADP + phosphate + H(+) [RHEA:13557]
